1-deoxy-D-xylulose 5-phosphate biosynthesis in Allocatelliglobosispora scoriae

Class: Metabolic intermediate biosynthesis. Proteins placed by automatic annotation (unreviewed entries).

Sub-pathway: 1-deoxy-D-xylulose 5-phosphate from D-glyceraldehyde 3-phosphate and pyruvate
Step 1 of 1: 1-deoxy-D-xylulose-5-phosphate synthase (EC 2.2.1.7). Genes: dxs (F4553_005846, A0A841C043), dxs (F4553_007039, A0A841C100)
  D-glyceraldehyde 3-phosphate + pyruvate + H(+) = 1-deoxy-D-xylulose 5-phosphate + CO2 [RHEA:12605]
